Clusters of the STRING functional association network
Organism: Juglans regia
Each line gives the genes, then the name.

LOC108979099, LOC108980574, LOC108981440, LOC108982013, LOC108983257, LOC108984594, LOC108985013, LOC108987415, LOC108991804, LOC108991866, LOC108992174, LOC108992190, LOC108992241, LOC108992250, LOC108995613, LOC108998908, LOC109000294, LOC109001403, LOC109003795, LOC109004722, LOC109004863, LOC109005508, LOC109006036, LOC109010461, LOC109011874, LOC109012072, LOC109012074, LOC109012846, LOC109015916, LOC109016961, LOC109021202 -> Mixed, incl. Mitochondrial glycoprotein, and PPPDE putative peptidase domain
LOC108979099, LOC108981440, LOC108982013, LOC108983257, LOC108984594, LOC108985013, LOC108987415, LOC108991866, LOC108992174, LOC108992190, LOC108992241, LOC108998908, LOC109001403, LOC109003795, LOC109005508, LOC109011874, LOC109012072, LOC109012074, LOC109012846, LOC109015916, LOC109016961, LOC109021202 -> Mixed, incl. PPPDE putative peptidase domain, and C-type lectin (CTL) or carbohydrate-recognition domain (CRD)
LOC108979099, LOC108981440, LOC108982013, LOC108983257, LOC108984594, LOC108987415, LOC108992190, LOC108998908, LOC109001403, LOC109003795, LOC109012072, LOC109012074, LOC109015916, LOC109016961, LOC109021202 -> Mixed, incl. C-type lectin (CTL) or carbohydrate-recognition domain (CRD), and PPPDE peptidase domain
LOC108979099, LOC108981440, LOC108987415, LOC108992190, LOC109001403, LOC109003795, LOC109012072, LOC109012074, LOC109016961, LOC109021202 -> Mixed, incl. C-type lectin (CTL) or carbohydrate-recognition domain (CRD), and Mitochondrial glycoprotein
LOC108979099, LOC108987415, LOC108992190, LOC109003795, LOC109012074 -> Mixed, incl. Mitochondrial glycoprotein, and Regulation of starch biosynthetic process
LOC108985013, LOC108992174, LOC108992241, LOC109011874, LOC109012846 -> PPPDE putative peptidase domain
LOC108980574, LOC108991804, LOC108995613, LOC109000294, LOC109004722, LOC109004863, LOC109006036, LOC109010461 -> Mixed, incl. Mitochondrial glycoprotein, and tRNA pseudouridine synthase activity
LOC108984186, LOC108990321, LOC108994331, LOC108994379, LOC108995977, LOC108999268 -> Mixed, incl. Protein E6-like, and Regulation of ERAD pathway
LOC108981015, LOC108983436, LOC108983706, LOC108983707, LOC108983709, LOC108983710, LOC108985145, LOC108985153, LOC108985358, LOC108985414, LOC108988179, LOC108988197, LOC108989171, LOC108989233, LOC108989594, LOC108991293, LOC108992093, LOC108992714, LOC108992903, LOC108994462, LOC108995322, LOC108997668, LOC108998061, LOC108999890, LOC109000487, LOC109000486, LOC109001737, LOC109002231, LOC109002410, LOC109002473, LOC109002776, LOC109003031, LOC109003405, LOC109005284, LOC109005414, LOC109005656, LOC109005993, LOC109005995, LOC109006334, LOC109007782, LOC109007905, LOC109008987, LOC109010857, LOC109011683, LOC109013139, LOC109014179, LOC109014178, LOC109014180, LOC109014176, LOC109014383, LOC109014778, LOC109014855, LOC109015150, LOC109017461, LOC109018656, LOC109019841, LOC109021645 -> ABC transporter transmembrane region, and Methylesterase/Alpha-hydroxynitrile lyase
LOC108981015, LOC108983436, LOC108983706, LOC108983707, LOC108983709, LOC108983710, LOC108985145, LOC108985153, LOC108985358, LOC108985414, LOC108988197, LOC108989171, LOC108989233, LOC108992093, LOC108992714, LOC108992903, LOC108994462, LOC108995322, LOC108997668, LOC108998061, LOC108999890, LOC109000487, LOC109000486, LOC109001737, LOC109002231, LOC109002410, LOC109002473, LOC109002776, LOC109003031, LOC109003405, LOC109005284, LOC109005414, LOC109005656, LOC109005993, LOC109005995, LOC109006334, LOC109007905, LOC109008987, LOC109010857, LOC109011683, LOC109013139, LOC109014179, LOC109014178, LOC109014180, LOC109014176, LOC109014383, LOC109014778, LOC109014855, LOC109017461, LOC109018656, LOC109019841, LOC109021645 -> ABC transporter transmembrane region, and Methylesterase/Alpha-hydroxynitrile lyase
LOC108981015, LOC108983436, LOC108983706, LOC108983707, LOC108983709, LOC108983710, LOC108985145, LOC108985153, LOC108985358, LOC108985414, LOC108988197, LOC108989171, LOC108989233, LOC108992093, LOC108992714, LOC108992903, LOC108994462, LOC108997668, LOC108998061, LOC108999890, LOC109000487, LOC109000486, LOC109001737, LOC109002231, LOC109002473, LOC109002776, LOC109003031, LOC109003405, LOC109005414, LOC109005993, LOC109005995, LOC109006334, LOC109007905, LOC109010857, LOC109011683, LOC109013139, LOC109014179, LOC109014178, LOC109014180, LOC109014176, LOC109014383, LOC109014778, LOC109014855, LOC109017461, LOC109018656, LOC109019841, LOC109021645 -> ABC transporter transmembrane region, and Methylesterase/Alpha-hydroxynitrile lyase
LOC108981015, LOC108983436, LOC108983706, LOC108983707, LOC108983710, LOC108985145, LOC108985153, LOC108985358, LOC108985414, LOC108988197, LOC108989171, LOC108992714, LOC108992903, LOC108994462, LOC108997668, LOC108999890, LOC109000487, LOC109000486, LOC109001737, LOC109002231, LOC109002473, LOC109002776, LOC109003031, LOC109003405, LOC109005414, LOC109005993, LOC109006334, LOC109007905, LOC109010857, LOC109013139, LOC109014179, LOC109014178, LOC109014180, LOC109014176, LOC109014383, LOC109014778, LOC109014855, LOC109017461, LOC109018656, LOC109019841, LOC109021645 -> ABC transporter transmembrane region, and Methylesterase/Alpha-hydroxynitrile lyase
LOC108981015, LOC108983436, LOC108983706, LOC108983707, LOC108983710, LOC108985145, LOC108985153, LOC108985358, LOC108985414, LOC108988197, LOC108989171, LOC108992714, LOC108992903, LOC108994462, LOC108997668, LOC108999890, LOC109000487, LOC109000486, LOC109001737, LOC109002231, LOC109002473, LOC109002776, LOC109003031, LOC109003405, LOC109005414, LOC109007905, LOC109010857, LOC109014179, LOC109014176, LOC109014778, LOC109014855, LOC109017461, LOC109018656, LOC109019841, LOC109021645 -> ABC transporter transmembrane region
LOC108983436, LOC108985358, LOC108988197, LOC108989171, LOC108992903, LOC108994462, LOC108997668, LOC108999890, LOC109002231, LOC109003405, LOC109005414, LOC109014778, LOC109014855, LOC109017461, LOC109018656, LOC109019841, LOC109021645 -> ABC transporter, and Type 1 protein exporter
LOC108985358, LOC108988197, LOC108989171, LOC108992903, LOC108994462, LOC108999890, LOC109002231, LOC109003405, LOC109017461, LOC109018656, LOC109019841, LOC109021645 -> ABC transporter, and Mitochondrial ABC transporters
LOC108988197, LOC108989171, LOC108992903, LOC109003405, LOC109021645 -> Mitochondrial ABC transporters, and Type 1 protein exporter
LOC108981015, LOC108983706, LOC108983707, LOC108983710, LOC108985145, LOC108985153, LOC108985414, LOC108992714, LOC109000487, LOC109000486, LOC109001737, LOC109002473, LOC109002776, LOC109010857, LOC109014179, LOC109014176 -> ABC transporter C family, six-transmembrane helical domain 2, and ABC transporters
LOC108981015, LOC108983707, LOC108983710, LOC108985145, LOC108985153, LOC108992714, LOC109000487, LOC109000486, LOC109002473, LOC109002776, LOC109014176 -> Mixed, incl. ABC transporter C family, six-transmembrane helical domain 2, and E3 ubiquitin-protein ligase RNF5/RNF185-like
LOC108981015, LOC108983710, LOC108985145, LOC108985153, LOC109000487 -> ABC transporter C family, six-transmembrane helical domain 2, and ABC transporters
LOC108979496, LOC108980756, LOC108981409, LOC108982185, LOC108982977, LOC108984696, LOC108986874, LOC108987688, LOC108994503, LOC108995341, LOC108995376, LOC108996403, LOC108996541, LOC108996993, LOC108997462, LOC108997541, LOC108997548, LOC108998876, LOC108999496, LOC108999713, LOC108999810, LOC109000453, LOC109000676, LOC109001401, LOC109001840, LOC109002271, LOC109002935, LOC109003022, LOC109004585, LOC109005365, LOC109007082, LOC109007170, LOC109007337, LOC109007698, LOC109007718, LOC109008091, LOC109009552, LOC109010569, LOC109010907, LOC109011914, LOC109013105, LOC109013211, LOC109016556, LOC109019085, LOC109020135, LOC109020313, LOC109021403, LOC109022288 -> U2 snRNP, and U1 snRNA binding
LOC108985654, LOC108986854, LOC108992682, LOC108997924, LOC109000069, LOC109002067, LOC109004668, LOC109004880, LOC109005324, LOC109013576, LOC109015635, LOC109017742 -> Mixed, incl. Cutin transport, and ABC transporter C family, six-transmembrane helical domain 2
LOC108986854, LOC108992682, LOC108997924, LOC109002067, LOC109004668, LOC109005324 -> Cutin transport, and Type 1 protein exporter
LOC108979496, LOC108980756, LOC108981409, LOC108982185, LOC108982977, LOC108984696, LOC108987688, LOC108994503, LOC108995376, LOC108996541, LOC108996993, LOC108997462, LOC108997541, LOC108998876, LOC108999496, LOC108999713, LOC108999810, LOC109000453, LOC109000676, LOC109001401, LOC109001840, LOC109002271, LOC109002935, LOC109003022, LOC109004585, LOC109005365, LOC109007082, LOC109007170, LOC109007337, LOC109007698, LOC109007718, LOC109010569, LOC109010907, LOC109011914, LOC109013105, LOC109013211, LOC109016556, LOC109019085, LOC109020135, LOC109020313, LOC109022288 -> U2 snRNP, and Matrin/U1-C, C2H2-type zinc finger
LOC108983601, LOC108983866, LOC108984248, LOC108991227, LOC108991404, LOC108992826, LOC108993475, LOC108995582, LOC108996321, LOC108996322, LOC109008760, LOC109008939, LOC109011012, LOC109014177, LOC109015224, LOC109017415 -> ABC transporters, and ABC-transporter N-terminal
LOC108983601, LOC108984248, LOC108991227, LOC108991404, LOC108993475, LOC108996321, LOC108996322, LOC109011012, LOC109014177, LOC109017415 -> ABC transporters, and ABC-transporter N-terminal
LOC108991227, LOC108991404, LOC108996322, LOC109011012, LOC109014177 -> ABC transporters, and ABC-transporter N-terminal
LOC108979496, LOC108980756, LOC108981409, LOC108982185, LOC108982977, LOC108984696, LOC108987688, LOC108994503, LOC108995376, LOC108996993, LOC108997462, LOC108997541, LOC108998876, LOC108999713, LOC108999810, LOC109000453, LOC109000676, LOC109002271, LOC109002935, LOC109003022, LOC109004585, LOC109005365, LOC109007082, LOC109007337, LOC109007698, LOC109007718, LOC109010569, LOC109010907, LOC109011914, LOC109013105, LOC109013211, LOC109019085, LOC109020135, LOC109020313, LOC109022288 -> U2 snRNP, and Matrin/U1-C, C2H2-type zinc finger
LOC108983866, LOC108992826, LOC108995582, LOC109008760, LOC109008939, LOC109015224 -> Mixed, incl. ATP-binding cassette transporter, PDR-like subfamily G, domain 1, and HMG-box domain
LOC108980007, LOC108980008, LOC108982164, LOC108982575, LOC108983950, LOC108985297, LOC108990744, LOC108991572, LOC108994651, LOC108995710, LOC108996305, LOC108998355, LOC109004806, LOC109007759, LOC109008212, LOC109012373, LOC109013601, LOC109013701, LOC109015722, LOC109017851 -> ABC transporters in lipid homeostasis, and N6-(Delta2-isopentenyl)-adenosine 5-monophosphate phosphoribohydrolase activity
LOC108982164, LOC108982575, LOC108985297, LOC108991572, LOC109007759, LOC109008212, LOC109013601, LOC109013701 -> Mixed, incl. Efflux transmembrane transporter activity, and N6-(Delta2-isopentenyl)-adenosine 5-monophosphate phosphoribohydrolase activity
LOC108979496, LOC108981409, LOC108982185, LOC108982977, LOC108984696, LOC108987688, LOC108994503, LOC108996993, LOC108997462, LOC108998876, LOC108999810, LOC109000676, LOC109002271, LOC109002935, LOC109003022, LOC109004585, LOC109005365, LOC109007082, LOC109007337, LOC109007698, LOC109010569, LOC109010907, LOC109011914, LOC109013105, LOC109013211, LOC109019085, LOC109020135, LOC109020313, LOC109022288 -> U2 snRNP, and Matrin/U1-C, C2H2-type zinc finger
LOC108980008, LOC108990744, LOC108996305, LOC109004806, LOC109012373, LOC109015722, LOC109017851 -> CAAX-box protein maturation, and ABC transporters in lipid homeostasis
LOC108979496, LOC108981409, LOC108982185, LOC108982977, LOC108984696, LOC108987688, LOC108994503, LOC108997462, LOC108998876, LOC108999810, LOC109000676, LOC109002271, LOC109002935, LOC109003022, LOC109004585, LOC109007337, LOC109007698, LOC109010907, LOC109011914, LOC109013105, LOC109019085, LOC109020135, LOC109020313, LOC109022288 -> U2 snRNP, and pre-mRNA 5-splice site binding
LOC108979496, LOC108982977, LOC108984696, LOC108987688, LOC108997462, LOC108999810, LOC109002271, LOC109002935, LOC109003022, LOC109004585, LOC109007337, LOC109007698, LOC109013105, LOC109020135, LOC109020313 -> U2 snRNP
LOC108983945, LOC108984284, LOC108984856, LOC108985819, LOC108987190, LOC108988241, LOC108991375, LOC108992811, LOC109000366, LOC109000979, LOC109001931, LOC109002254, LOC109002590, LOC109007607, LOC109008277, LOC109010442, LOC109013658, LOC109018409, LOC109021322 -> Mixed, incl. Auxin transmembrane transporter activity, and AIP/AIPL1/TTC9
LOC108983945, LOC108984284, LOC108987190, LOC108988241, LOC109010442, LOC109013658, LOC109021322 -> Mixed, incl. Pigment accumulation in tissues, and AIP/AIPL1/TTC9
LOC108982977, LOC108984696, LOC109002271, LOC109003022, LOC109007337 -> Mixed, incl. PSP, proline-rich, and Splicing factor 3B, subunit 5
LOC108992811, LOC109002590, LOC109007607, LOC109008277, LOC109018409 -> Auxin transmembrane transporter activity
LOC108984648, LOC108999912, LOC109000061, LOC109012133, LOC109014786 -> GCN5-related N-acetyl-transferase, and ABC-type xenobiotic transporter activity
LOC108988517, LOC108990738, LOC108991785, LOC108992654, LOC108994541, LOC108996509, LOC108996571, LOC108999808, LOC109000725, LOC109004651, LOC109004762, LOC109006244, LOC109018276 -> Mixed, incl. Peptide transport, and High-affinity secondary active nitrite transmembrane transporter activity
